Other types of O-glycan biosynthesis - Leptosomus discolor (cuckoo roller)
KEGG pathway ldi00514
Organism: Leptosomus discolor (cuckoo roller) (Eukaryotes > Animals > Birds > other Telluraves)
Genes are placed on KEGG's reference pathway by orthology. The organism may not use every step.
Class: Metabolism > Glycan biosynthesis and metabolism

[Reactions]
- UDP-alpha-D-galactose + Procollagen 5-hydroxy-L-lysine <=> UDP + 5-(D-Galactosyloxy)-L-lysine-procollagen (R03380, EC 2.4.1.50). Catalysed by collagen beta-1,O-galactosyltransferase: COLGALT2 (104345302).
- UDP-N-acetyl-D-galactosamine + [Protein]-L-serine <=> UDP + Tn antigen (R05907, EC 2.4.1.41). Catalysed by polypeptide N-acetylgalactosaminyltransferase: GALNT2 (104346290), GALNTL6 (104346891), GALNT14 (104351819), GALNT16 (104347455), GALNT7 (104342653), GALNT18 (104347616), GALNT1 (104353304), GALNT3 (104340742), GALNT10 (104343523), GALNT11 (104353923), GALNT17 (104354074), GALNT9 (104354206), GALNT4 (104345107), GALNT12 (104345135).
- UDP-D-galactose + Tn antigen <=> UDP + Thomsen-Friedenreich antigen (R05908, EC 2.4.1.122). Catalysed by glycoprotein-N-acetylgalactosamine 3-beta-galactosyltransferase: C1GALT1 (104354112); C1GALT1-specific chaperone 1: C1GALT1C1 (104349146).
- Dolichyl phosphate D-mannose + [Protein]-L-serine <=> Dolichyl phosphate + G13027 (R07620, EC 2.4.1.109). Catalysed by dolichyl-phosphate-mannose-protein mannosyltransferase: POMT1 (104348464), POMT2 (104344240).
- UDP-D-xylose + G13051 <=> UDP + G03532 (R09290, EC 2.4.2.42). Catalysed by UDP-D-xylose:beta-D-glucoside alpha-1,3-D-xylosyltransferase: GXYLT2 (104340720).
- GDP-L-fucose + [Protein]-L-serine <=> GDP + G13052 (R09295, EC 2.4.1.221). Catalysed by peptide-O-fucosyltransferase: POFUT2 (104353383), POFUT1 (104348519).
- UDP-N-acetyl-D-glucosamine + G13052 <=> UDP + G13053 (R09296, EC 2.4.1.222). Catalysed by fringe: MFNG (104351065), RFNG (104343194), LFNG (104350611).
- CMP-N-acetylneuraminate + G13054 <=> CMP + G10982 (R09298, EC 2.4.3.1). Catalysed by beta-galactoside alpha-2,6-sialyltransferase (sialyltransferase 1): ST6GAL1 (104347001); beta-galactoside alpha-2,6-sialyltransferase (sialyltransferase 2): ST6GAL2 (104344147).
- UDP-D-galactose + G13053 <=> UDP + G13054 (R09299, EC 2.4.1.-). Catalysed by beta-1,4-galactosyltransferase 1: B4GALT1 (104343891); beta-1,4-galactosyltransferase 3: 104344500.
- UDP-N-acetyl-D-glucosamine + [Protein]-L-serine <=> UDP + G12573 (R09304, EC 2.4.1.255). Catalysed by protein O-GlcNAc transferase: OGT (104340375); EGF domain-specific O-GlcNAc transferase: EOGT (104351870).
- UDP-D-glucose + [Protein]-L-serine <=> UDP + G13051 (R09315, EC 2.4.1.376). Catalysed by EGF-domain serine glucosyl/xylosyltransferase: POGLUT1 (104352334).
- UDP-D-glucose + G13052 <=> UDP + G10981 (R09316, EC 2.4.1.-). Catalysed by UDP-glucose:O-linked fucose beta-1,3-glucosyltransferase: B3GLCT (104349114).
- UDP-D-xylose + G03532 <=> UDP + G10913 (R12637, EC 2.4.2.62). Catalysed by xylosyl alpha-1,3-xylosyltransferase: XXYLT1 (104354586).
